Organism: Anthoceros agrestis
Source: MapMan bin assignment (PLAZA 5.0)

Enzyme MurA (2):
AagrBONN_evm.TU.Sc2ySwM_344.893, AagrBONN_evm.TU.Sc2ySwM_344.4932

Enzyme MurB (1):
AagrBONN_evm.TU.Sc2ySwM_117.1277

MapMan bin: Cell cycle organisation > organelle division > plastid division > peptidoglycan system > UDP-N-acetylmuramic acid formation
Identifier: 13.6.1.8.1
Parent bin: Cell cycle organisation > organelle division > plastid division > peptidoglycan system
Child terms with annotated genes: Cell cycle organisation > organelle division > plastid division > peptidoglycan system > UDP-N-acetylmuramic acid formation > enzyme MurA (2); Cell cycle organisation > organelle division > plastid division > peptidoglycan system > UDP-N-acetylmuramic acid formation > enzyme MurB (1)
